A KEGG organism pathway
Organism: Denitrificimonas caeni (Prokaryotes > Bacteria > other Gammaproteobacteria > Denitrificimonas)
Derived from the reference map by orthology, which does not show that the pathway is active here.

Reactions
5-Oxopentanoate <=> Glutarate. 5-Oxopentanoate + NAD+ + H2O <=> Glutarate + NADH + H+ (R02401, EC 1.2.1.20). Catalysed by succinate-semialdehyde dehydrogenase / glutarate-semialdehyde dehydrogenase: gabD (O6P33_02435).
Crotonoyl-CoA => (S)-3-Hydroxybutanoyl-CoA. (S)-3-Hydroxybutanoyl-CoA <=> Crotonoyl-CoA + H2O (R03026, EC 4.2.1.17). Catalysed by 3-hydroxyacyl-CoA dehydrogenase / enoyl-CoA hydratase / 3-hydroxybutyryl-CoA epimerase / enoyl-CoA isomerase: fadB (O6P33_07230).
(S)-3-Hydroxybutanoyl-CoA <=> Acetoacetyl-CoA. (S)-3-Hydroxybutanoyl-CoA + NAD+ <=> Acetoacetyl-CoA + NADH + H+ (R01975, EC 1.1.1.35). Catalysed by 3-hydroxyacyl-CoA dehydrogenase / enoyl-CoA hydratase / 3-hydroxybutyryl-CoA epimerase / enoyl-CoA isomerase: fadB.
Acetoacetyl-CoA => Acetyl-CoA. 2 Acetyl-CoA <=> CoA + Acetoacetyl-CoA (R00238, EC 2.3.1.9). Catalysed by acetyl-CoA C-acetyltransferase: O6P33_11670, O6P33_11910, bktB (O6P33_07830).
[Dihydrolipoyllysine-residue succinyltransferase] S-glutaryldihydrolipoyllysine => Glutaryl-CoA. Glutaryl-CoA + Enzyme N6-(dihydrolipoyl)lysine <=> CoA + [Dihydrolipoyllysine-residue succinyltransferase] S-glutaryldihydrolipoyllysine (R02571, EC 2.3.1.61). Catalysed by 2-oxoglutarate dehydrogenase E2 component (dihydrolipoamide succinyltransferase): odhB (O6P33_06705).
Enzyme N6-(dihydrolipoyl)lysine => Enzyme N6-(lipoyl)lysine. Enzyme N6-(dihydrolipoyl)lysine + NAD+ <=> Enzyme N6-(lipoyl)lysine + NADH + H+ (R07618, EC 1.8.1.4). Catalysed by dihydrolipoyl dehydrogenase: O6P33_09670, lpdA (O6P33_06710).
4-Trimethylammoniobutanal => 4-Trimethylammoniobutanoate. 4-Trimethylammoniobutanal + NAD+ + H2O <=> 4-Trimethylammoniobutanoate + NADH + H+ (R03283, EC 1.2.1.3). Catalysed by aldehyde dehydrogenase (NAD+): O6P33_02010.

This pathway is Lysine degradation - Denitrificimonas caeni.
KEGG pathway dce00310
Class: Metabolism > Amino acid metabolism
